L-tyrosine biosynthesis in Micrococcus cohnii

Class: Amino-acid biosynthesis. Proteins placed by automatic annotation (unreviewed entries).

Sub-pathway: (4-hydroxyphenyl)pyruvate from prephenate (NAD(+) route)
Step 1 of 1: prephenate dehydrogenase (EC 1.3.1.12). Genes: HDA30_000970 (A0A7W7GNP4)
  prephenate + NAD(+) = 3-(4-hydroxyphenyl)pyruvate + CO2 + NADH [RHEA:13869]
